MapMan bin: Solute transport > carrier-mediated transport > DMT superfamily > NST-TPT group > nucleotide sugar transporter (ROCK)
Species: Marchantia polymorpha
Database: MapMan bin assignment (PLAZA 5.0)
Identifier: 24.2.1.1.9
Parent bin: Solute transport > carrier-mediated transport > DMT superfamily > NST-TPT group

Genes assigned to this bin (1):
- Mapoly0120s0005
